A KEGG organism pathway
Organism: Cyprinodon tularosa (White Sands pupfish) (Eukaryotes > Animals > Fishes > other Teleostei)
The steps and any description are KEGG's general ones. This genome's genes are matched to them by orthology.

[Genes]
* pole (119786578): DNA polymerase epsilon catalytic subunit A [K02324; EC 2.7.7.7]
* pole2 (119797831): DNA polymerase epsilon subunit 2 isoform X1 [K02325; EC 2.7.7.7]
* pole3 (119773605): DNA polymerase epsilon subunit 3 [K02326; EC 2.7.7.7]
* pold1 (119781700): DNA polymerase delta catalytic subunit isoform X1 [K02327; EC 2.7.7.7]
* pold2 (119784941): DNA polymerase delta subunit 2 [K02328]
* polb (119778141): DNA polymerase beta [K02330; EC 2.7.7.7, 4.2.99.-]
* polg (119793064): DNA polymerase subunit gamma-1 [K02332; EC 2.7.7.7]
* polg2 (119778685): DNA polymerase gamma 2 [K02333]
* pold3 (119787132): DNA polymerase delta subunit 3 [K03504]
* pold4 (119776268): DNA polymerase delta subunit 4 isoform X1 [K03505]
* pole4 (119780879): DNA polymerase epsilon subunit 4 [K03506; EC 2.7.7.7]
* poll (119783317): DNA polymerase lambda [K03512; EC 2.7.7.7, 4.2.99.-]
* mutyh (119776823): adenine DNA glycosylase [K03575; EC 3.2.2.31]
* unga (119786606): uracil DNA glycosylase a isoform X1 [K03648; EC 3.2.2.27]
* mpg (119785348): DNA-3-methyladenine glycosylase [K03652; EC 3.2.2.21]
* ogg1 (119774059): N-glycosylase/DNA lyase [K03660; EC 3.2.2.-, 4.2.99.18]
* zgc:110269 (119777007): probable flap endonuclease 1 homolog [K04799; EC 3.1.-.-]
* fen1 (119796931): flap endonuclease 1 [K04799; EC 3.1.-.-]
* pcna (119778118): proliferating cell nuclear antigen [K04802]
* 119774950: poly(ADP-ribose) glycohydrolase-like [K07759; EC 3.2.1.143]
* parga (119788576): poly(ADP-ribose) glycohydrolase [K07759; EC 3.2.1.143]
* pargl (119790903): poly(ADP-ribose) glycohydrolase [K07759; EC 3.2.1.143]
* 119775421: bifunctional polynucleotide phosphatase/kinase [K08073; EC 3.1.3.32, 2.7.1.78]
* neil1 (119772394): endonuclease 8-like 1 [K10567; EC 3.2.2.-, 4.2.99.18]
* neil3 (119772626): endonuclease 8-like 3 [K10569; EC 3.2.2.-, 4.2.99.18]
* lig1 (119779527): DNA ligase 1 [K10747; EC 6.5.1.1, 6.5.1.6, 6.5.1.7]
* rfc1 (119774995): replication factor C subunit 1 [K10754]
* rfc4 (119790043): replication factor C subunit 4 [K10755]
* rfc2 (119791962): replication factor C subunit 2 [K10755]
* rfc3 (119779204): replication factor C subunit 3 [K10756]
* rfc5 (119788868): replication factor C subunit 5 [K10756]
* apex1 (119781472): DNA-(apurinic or apyrimidinic site) endonuclease [K10771; EC 3.1.11.2]
* si:ch211-141o9.10 (119793758): probable endonuclease 4 isoform X1 [K10771; EC 3.1.11.2]
* nthl1 (119774332): endonuclease III-like protein 1 [K10773; EC 3.2.2.-, 4.2.99.18]
* lig3 (119787122): DNA ligase 3 [K10776; EC 6.5.1.1]
* parp4 (119777370): protein mono-ADP-ribosyltransferase PARP4 isoform X1 [K10798; EC 2.4.2.-]
* parp2 (119779793): poly [ADP-ribose] polymerase 2 isoform X1 [K10798, K28005; EC 2.4.2.-, 2.4.2.30]
* parp3 (119780080): protein mono-ADP-ribosyltransferase PARP3 [K10798; EC 2.4.2.-]
* smug1 (119785406): single-strand-selective monofunctional uracil-DNA glycosylase 1 [K10800; EC 3.2.2.-]
* mbd4 (119774052): methyl-CpG-binding domain protein 4 [K10801; EC 3.2.2.-]
* hmgb1a (119779197): high mobility group protein B1a [K10802]
* hmgb1b (119789511): high mobility group protein B1b [K10802]
* xrcc1 (119797881): DNA repair protein XRCC1 [K10803]
* tdp1 (119776164): tyrosyl-DNA phosphodiesterase 1 [K10862; EC 3.1.4.-]
* aptx (119774729): aprataxin [K10863; EC 3.6.1.70, 3.6.1.71, 3.6.1.72]
* adprs (119774619): ADP-ribose glycohydrolase ARH3 [K11687; EC 3.2.1.143]
* tdg.1 (119798191): thymine DNA glycosylase, tandem duplicate 1 isoform X1 [K20813; EC 3.2.2.29]
* tdg.2 (119798193): G/T mismatch-specific thymine DNA glycosylase isoform X1 [K20813; EC 3.2.2.29]
* parp1 (119785103): poly [ADP-ribose] polymerase 1 [K24070; EC 2.4.2.30]

The pathway described above: Base excision repair - Cyprinodon tularosa (White Sands pupfish)
KEGG pathway ctul03410
Class: Genetic Information Processing > Replication and repair
